# Other types of O-glycan biosynthesis - Eubacterium maltosivorans
KEGG pathway emt00514
Organism: Eubacterium maltosivorans (Prokaryotes > Bacteria > Clostridia > Eubacterium)
Projected from a reference pathway through KEGG orthologs, so not all of it need apply to this organism.
Class: Metabolism > Glycan biosynthesis and metabolism

O-linked glycosylation is the attachment of monosaccharides to the hydroxyl groups of amino acids, mostly serine and threonine, and is found in eukaryotes, archaea and bacteria. O-glycans exhibit diverse types of modifications where the innermost monosaccharide is N-acetylgalactosamine (map00512), mannose in mammals (map00515), and others (this map) including N-acetylglucosamine, fucose, glucose, galactose, mannose in yeast and arabinose in plants.

Reactions:
- Dolichyl phosphate D-mannose + [Protein]-L-serine <=> Dolichyl phosphate + G13027 (R07620, EC 2.4.1.109). Catalysed by dolichyl-phosphate-mannose-protein mannosyltransferase: CPZ25_004035.
